MapMan bin: Protein translocation > chloroplast > thylakoid membrane SRP insertion system
Species: Salvia bowleyana
Database: MapMan bin assignment (PLAZA 5.0)
Identifier: 23.1.7
Parent bin: Protein translocation > chloroplast
Child terms with annotated genes: Protein translocation > chloroplast > thylakoid membrane SRP insertion system > stromal sorting factor (STIC2) (1); Protein translocation > chloroplast > thylakoid membrane SRP insertion system > SRP receptor protein (cpFtsY) (2); Protein translocation > chloroplast > thylakoid membrane SRP insertion system > membrane insertase (ALB3/ALB4) (2)

Protein translocation > chloroplast > thylakoid membrane SRP insertion system > stromal sorting factor (STIC2) (1):
SalBow1G1642

Protein translocation > chloroplast > thylakoid membrane SRP insertion system > SRP receptor protein (cpFtsY) (2):
SalBow5G2510, SalBow5G4035

Protein translocation > chloroplast > thylakoid membrane SRP insertion system > membrane insertase (ALB3/ALB4) (2):
SalBow2G1385, SalBow3G3017
